Ubiquinone biosynthesis in Yoonia maritima

Class: Cofactor biosynthesis. Proteins placed by automatic annotation (unreviewed entries).

Member: 4-hydroxybenzoate polyprenyltransferase (EC 2.5.1.39). Genes: ubiA (CLV80_11563, A0A2T0VUH4)
  all-trans-octaprenyl diphosphate + 4-hydroxybenzoate = 4-hydroxy-3-(all-trans-octaprenyl)benzoate + diphosphate [RHEA:27782]
Member: 2-methoxy-6-polyprenyl-1,4-benzoquinol methylase (EC 2.1.1.201); demethylmenaquinone methyltransferase (EC 2.1.1.163). Genes: ubiE (CLV80_10572, A0A2T0VZ57)
  a 2-methoxy-6-(all-trans-polyprenyl)benzene-1,4-diol + S-adenosyl-L-methionine = a 5-methoxy-2-methyl-3-(all-trans-polyprenyl)benzene-1,4-diol + S-adenosyl-L-homocysteine + H(+) [RHEA:28286]
  a 2-demethylmenaquinol + S-adenosyl-L-methionine = a menaquinol + S-adenosyl-L-homocysteine + H(+) [RHEA:42640]
Member: 3-demethylubiquinol 3-O-methyltransferase (EC 2.1.1.64); 2-polyprenyl-6-hydroxyphenol methylase (EC 2.1.1.222). Genes: ubiG (CLV80_11150, A0A2T0VVI0)
  a 3-demethylubiquinol + S-adenosyl-L-methionine = a ubiquinol + S-adenosyl-L-homocysteine + H(+) [RHEA:44380]
  a 3-(all-trans-polyprenyl)benzene-1,2-diol + S-adenosyl-L-methionine = a 2-methoxy-6-(all-trans-polyprenyl)phenol + S-adenosyl-L-homocysteine + H(+) [RHEA:31411]
Other members. Genes: CLV80_110123 (A0A2T0VW60), CLV80_10573 (A0A2T0VZH3), CLV80_104369 (A0A2T0W0U9)
